A KEGG organism pathway
Organism: Salinibacter ruber DSM 13855 (Prokaryotes > Bacteria > Rhodothermota > Salinibacter)
Projected from a reference pathway through KEGG orthologs, so not all of it need apply to this organism.

Reaction sequence 1
1) alpha-D-Glucose => alpha-D-Glucose 6-phosphate. ATP + alpha-D-Glucose <=> ADP + alpha-D-Glucose 6-phosphate (R01786, EC 2.7.1.2). Catalysed by glucokinase: SRU_0785.
2) alpha-D-Glucose 6-phosphate <=> D-Fructose 6-phosphate (R13199, EC 5.3.1.9). Catalysed by transaldolase / glucose-6-phosphate isomerase: tal (SRU_0080).
3) D-Fructose 6-phosphate => D-Fructose 1,6-bisphosphate. ATP + D-Fructose 6-phosphate <=> ADP + D-Fructose 1,6-bisphosphate (R00756, EC 2.7.1.11). Catalysed by 6-phosphofructokinase 1: pfkA (SRU_0825); ATP-dependent phosphofructokinase / diphosphate-dependent phosphofructokinase: SRU_2111.
4) D-Fructose 1,6-bisphosphate <=> Glycerone phosphate + D-Glyceraldehyde 3-phosphate (R01068, EC 4.1.2.13). Catalysed by fructose-bisphosphate aldolase, class I: SRU_1906.
5) Glycerone phosphate <=> D-Glyceraldehyde 3-phosphate. D-Glyceraldehyde 3-phosphate <=> Glycerone phosphate (R01015, EC 5.3.1.1). Catalysed by triosephosphate isomerase (TIM): tpiA (SRU_1905).
6) D-Glyceraldehyde 3-phosphate <=> 3-Phospho-D-glyceroyl phosphate. D-Glyceraldehyde 3-phosphate + Orthophosphate + NAD+ <=> 3-Phospho-D-glyceroyl phosphate + NADH + H+ (R01061, EC 1.2.1.12). Catalysed by glyceraldehyde 3-phosphate dehydrogenase (phosphorylating): gap (SRU_1200).
7) 3-Phospho-D-glyceroyl phosphate <=> 3-Phospho-D-glycerate. ATP + 3-Phospho-D-glycerate <=> ADP + 3-Phospho-D-glyceroyl phosphate (R01512, EC 2.7.2.3). Catalysed by phosphoglycerate kinase: pgk (SRU_1199).
8) 3-Phospho-D-glycerate <=> 2-Phospho-D-glycerate. 2-Phospho-D-glycerate <=> 3-Phospho-D-glycerate (R01518, EC 5.4.2.12). Catalysed by 2,3-bisphosphoglycerate-independent phosphoglycerate mutase: SRU_1986, gpmI (SRU_2355).
9) 2-Phospho-D-glycerate <=> Phosphoenolpyruvate. 2-Phospho-D-glycerate <=> Phosphoenolpyruvate + H2O (R00658, EC 4.2.1.11). Catalysed by enolase 1/2/3: eno (SRU_0787).
10) Phosphoenolpyruvate => Pyruvate. ATP + Pyruvate <=> ADP + Phosphoenolpyruvate (R00200, EC 2.7.1.40). Catalysed by pyruvate kinase: pykA (SRU_1027).

Reaction sequence 2
1) Oxaloacetate => Phosphoenolpyruvate. ATP + Oxaloacetate <=> ADP + Phosphoenolpyruvate + CO2 (R00341, EC 4.1.1.49). Catalysed by phosphoenolpyruvate carboxykinase (ATP): pckA (SRU_1835), pckA (SRU_2373).
2) Phosphoenolpyruvate <=> 2-Phospho-D-glycerate. Reaction R00658 (eno), as in step 9 of reaction sequence 1.
3) 2-Phospho-D-glycerate <=> 3-Phospho-D-glycerate. Reaction R01518 (SRU_1986, gpmI), as in step 8 of reaction sequence 1.
4) 3-Phospho-D-glycerate <=> 3-Phospho-D-glyceroyl phosphate. Reaction R01512 (pgk), as in step 7 of reaction sequence 1.
5) 3-Phospho-D-glyceroyl phosphate <=> D-Glyceraldehyde 3-phosphate. Reaction R01061 (gap), as in step 6 of reaction sequence 1.
6) D-Glyceraldehyde 3-phosphate <=> Glycerone phosphate. Reaction R01015 (tpiA), as in step 5 of reaction sequence 1.
7) Glycerone phosphate + D-Glyceraldehyde 3-phosphate <=> D-Fructose 1,6-bisphosphate. Reaction R01068 (SRU_1906), as in step 4 of reaction sequence 1.
8) D-Fructose 1,6-bisphosphate => D-Fructose 6-phosphate. D-Fructose 1,6-bisphosphate + H2O <=> D-Fructose 6-phosphate + Orthophosphate (R00762, EC 3.1.3.11). Catalysed by fructose-1,6-bisphosphatase I: fbp (SRU_1474), fbp (SRU_1856).

Reaction sequence 3
1) Pyruvate + Thiamin diphosphate => 2-(alpha-Hydroxyethyl)thiamine diphosphate. Pyruvate + Thiamin diphosphate <=> 2-(alpha-Hydroxyethyl)thiamine diphosphate + CO2 (R00014, EC 1.2.4.1). Catalysed by pyruvate dehydrogenase E1 component subunit alpha: SRU_1971; pyruvate dehydrogenase E1 component subunit beta: SRU_1970.
2) 2-(alpha-Hydroxyethyl)thiamine diphosphate + Enzyme N6-(lipoyl)lysine <=> [Dihydrolipoyllysine-residue acetyltransferase] S-acetyldihydrolipoyllysine + Thiamin diphosphate (R03270, EC 1.2.4.1). Catalysed by pyruvate dehydrogenase E1 component subunit alpha: SRU_1971; pyruvate dehydrogenase E1 component subunit beta: SRU_1970.
3) [Dihydrolipoyllysine-residue acetyltransferase] S-acetyldihydrolipoyllysine <=> Acetyl-CoA + Enzyme N6-(dihydrolipoyl)lysine. Acetyl-CoA + Enzyme N6-(dihydrolipoyl)lysine <=> CoA + [Dihydrolipoyllysine-residue acetyltransferase] S-acetyldihydrolipoyllysine (R02569, EC 2.3.1.12). Catalysed by pyruvate dehydrogenase E2 component (dihydrolipoyllysine-residue acetyltransferase): SRU_0811, SRU_1969.
- Alternative to steps 1-3: Pyruvate => Acetyl-CoA. Pyruvate + CoA + NAD+ <=> Acetyl-CoA + CO2 + NADH + H+ (R00209, EC 1.2.1.104). Catalysed by pyruvate dehydrogenase E1 component subunit alpha: SRU_1971; pyruvate dehydrogenase E1 component subunit beta: SRU_1970; dihydrolipoyl dehydrogenase: lpdA (SRU_1603); pyruvate dehydrogenase E2 component (dihydrolipoyllysine-residue acetyltransferase): SRU_0811, SRU_1969. Alternatively: 2 Reduced ferredoxin + Acetyl-CoA + CO2 + 2 H+ <=> 2 Oxidized ferredoxin + Pyruvate + CoA (R01196, EC 1.2.7.11). Catalysed by 2-oxoglutarate/2-oxoacid ferredoxin oxidoreductase subunit alpha: SRU_0423; 2-oxoglutarate/2-oxoacid ferredoxin oxidoreductase subunit beta: SRU_0424.
4) Enzyme N6-(dihydrolipoyl)lysine <=> Enzyme N6-(lipoyl)lysine. Enzyme N6-(dihydrolipoyl)lysine + NAD+ <=> Enzyme N6-(lipoyl)lysine + NADH + H+ (R07618, EC 1.8.1.4). Catalysed by dihydrolipoyl dehydrogenase: lpdA.

Further reactions
- beta-D-Glucose => beta-D-Glucose 6-phosphate. ATP + beta-D-Glucose <=> ADP + beta-D-Glucose 6-phosphate (R01600, EC 2.7.1.2). Catalysed by glucokinase: SRU_0785.
- alpha-D-Glucose 6-phosphate <=> beta-D-Glucose 6-phosphate (R02739, EC 5.3.1.9). Catalysed by transaldolase / glucose-6-phosphate isomerase: tal.
- alpha-D-Glucose 6-phosphate <=> beta-D-Fructose 6-phosphate (R02740, EC 5.3.1.9). Catalysed by transaldolase / glucose-6-phosphate isomerase: tal.
- D-Fructose 6-phosphate <=> D-Fructose 1,6-bisphosphate. Diphosphate + D-Fructose 6-phosphate <=> Orthophosphate + D-Fructose 1,6-bisphosphate (R00764, EC 2.7.1.90). Catalysed by ATP-dependent phosphofructokinase / diphosphate-dependent phosphofructokinase: SRU_2111.
- Pyruvate <=> Phosphoenolpyruvate. ATP + Pyruvate + H2O <=> AMP + Phosphoenolpyruvate + Orthophosphate (R00199, EC 2.7.9.2). Catalysed by pyruvate, water dikinase: ppsA (SRU_1138).
- Acetate => Acetyl-CoA. ATP + Acetate + CoA <=> AMP + Diphosphate + Acetyl-CoA (R00235, EC 6.2.1.1). Catalysed by acetyl-CoA synthetase: acs (SRU_1684), acs (SRU_1820).
- Acetaldehyde <=> Acetate. Acetaldehyde + NAD+ + H2O <=> Acetate + NADH + H+ (R00710, EC 1.2.1.3). Catalysed by aldehyde dehydrogenase (NAD+): SRU_1228, SRU_1456.
- (S)-Lactate <=> Pyruvate. (S)-Lactate + NAD+ <=> Pyruvate + NADH + H+ (R00703, EC 1.1.1.27). Catalysed by L-lactate dehydrogenase: SRU_0681.
- Ethanol <=> Acetaldehyde. Ethanol + NADP+ <=> Acetaldehyde + NADPH + H+ (R00746, EC 1.1.1.2). Catalysed by alcohol dehydrogenase (NADP+): SRU_1267.
- Ethanol <=> Acetaldehyde. Ethanol + NAD+ <=> Acetaldehyde + NADH + H+ (R00754, EC 1.1.1.1). Catalysed by alcohol dehydrogenase: SRU_0710.

Compounds on the reference map, across all species
Pyruvate; Acetyl-CoA; D-Glucose; Acetate; Oxaloacetate; Thiamin diphosphate; Phosphoenolpyruvate; Acetaldehyde; D-Fructose 6-phosphate; D-Glucose 1-phosphate; Glycerone phosphate; D-Glyceraldehyde 3-phosphate; (S)-Lactate; 3-Phospho-D-glycerate; beta-D-Glucose; 3-Phospho-D-glyceroyl phosphate; alpha-D-Glucose; D-Fructose 1,6-bisphosphate; Ethanol; 2-Phospho-D-glycerate; alpha-D-Glucose 6-phosphate; 2,3-Bisphospho-D-glycerate; beta-D-Glucose 6-phosphate; Salicin; 2-(alpha-Hydroxyethyl)thiamine diphosphate; Arbutin; Arbutin 6-phosphate; Salicin 6-phosphate; Enzyme N6-(lipoyl)lysine; Enzyme N6-(dihydrolipoyl)lysine; [Dihydrolipoyllysine-residue acetyltransferase] S-acetyldihydrolipoyllysine

Name of this pathway: Glycolysis / Gluconeogenesis - Salinibacter ruber DSM 13855
KEGG pathway sru00010
Class: Metabolism > Carbohydrate metabolism

Glycolysis is the process of converting glucose into pyruvate and generating small amounts of ATP (energy) and NADH (reducing power). It is a central pathway that produces important precursor metabolites: six-carbon compounds of glucose-6P and fructose-6P and three-carbon compounds of glycerone-P, glyceraldehyde-3P, glycerate-3P, phosphoenolpyruvate, and pyruvate. Acetyl-CoA, another important precursor metabolite, is produced by oxidative decarboxylation of pyruvate. When the enzyme genes of this pathway are examined in completely sequenced genomes, the reaction steps of three-carbon compounds from glycerone-P to pyruvate form a conserved core module, which is found in almost all organisms and which sometimes contains operon structures in bacterial genomes. Gluconeogenesis is a synthesis pathway of glucose from noncarbohydrate precursors. It is essentially a reversal of glycolysis with minor variations of alternative paths.

Modules complete in this genome
- Glycolysis, core module involving three-carbon compounds (M00002)
- Gluconeogenesis, oxaloacetate => fructose-6P (M00003)
- Glycolysis (Embden-Meyerhof pathway), glucose => pyruvate (M00001)
- Pyruvate oxidation, pyruvate => acetyl-CoA (M00307)

Related pathways
- Citrate cycle (TCA cycle); Pentose phosphate pathway; Starch and sucrose metabolism; Pyruvate metabolism; Propanoate metabolism; Carbon fixation by Calvin cycle
